# Sphingolipid metabolism - Blautia hansenii
KEGG pathway bhan00600
Organism: Blautia hansenii (Prokaryotes > Bacteria > Clostridia > Blautia)
The steps and any description are KEGG's general ones. This genome's genes are matched to them by orthology.
Class: Metabolism > Lipid metabolism

Reactions
* Digalactosylceramide => Galactosylceramide. Digalactosylceramide + H2O <=> Galactosylceramide + D-Galactose (R04019, EC 3.2.1.22). Catalysed by alpha-galactosidase: CGC63_02500.
* Sulfatide => Galactosylceramide. Sulfatide + H2O <=> Galactosylceramide + Sulfate (R04856, EC 3.1.6.1). Catalysed by arylsulfatase: CGC63_02880, CGC63_03295.
* Lactosylceramide => Glucosylceramide. Lactosylceramide + H2O <=> Glucosylceramide + D-Galactose (R03355, EC 3.2.1.23). Catalysed by beta-galactosidase: CGC63_00050, CGC63_01500, CGC63_11925, CGC63_12615, CGC63_13210.
* Gangliotriaosylceramide-II3 sulfate => Lactosylceramide sulfate. Gangliotriaosylceramide-II3 sulfate + H2O <=> Lactosylceramide sulfate + N-Acetyl-D-galactosamine (R12963, EC 3.2.1.52). Catalysed by hexosaminidase: CGC63_14660.
* GM4 => Galactosylceramide. Galactosylceramide + N-Acetylneuraminate <=> GM4 + H2O (R04018, EC 3.2.1.18). Catalysed by sialidase-1: CGC63_00200.
* Globoside => alpha-D-Galactosyl-(1->4)-beta-D-galactosyl-(1->4)-beta-D-glucosyl-(1<->1)-ceramide. alpha-D-Galactosyl-(1->4)-beta-D-galactosyl-(1->4)-beta-D-glucosyl-(1<->1)-ceramide + N-Acetyl-D-galactosamine <=> Globoside + H2O (R04184, EC 3.2.1.52). Catalysed by hexosaminidase: CGC63_14660.
* alpha-D-Galactosyl-(1->4)-beta-D-galactosyl-(1->4)-beta-D-glucosyl-(1<->1)-ceramide => Lactosylceramide. alpha-D-Galactosyl-(1->4)-beta-D-galactosyl-(1->4)-beta-D-glucosyl-(1<->1)-ceramide + H2O <=> D-Galactose + Lactosylceramide (R03618, EC 3.2.1.22). Catalysed by alpha-galactosidase: CGC63_02500.
* N-Acetyl-D-galactosaminyl-(N-acetylneuraminyl)-D-galactosyl-D-glucosylceramide => GM3. N-Acetyl-D-galactosaminyl-(N-acetylneuraminyl)-D-galactosyl-D-glucosylceramide + H2O <=> GM3 + N-Acetyl-D-galactosamine (R04586, EC 3.2.1.52). Catalysed by hexosaminidase: CGC63_14660.
* GM3 => Lactosylceramide. Lactosylceramide + N-Acetylneuraminate <=> GM3 + H2O (R03491, EC 3.2.1.18). Catalysed by sialidase-1: CGC63_00200.
* GA2 => Lactosylceramide. GA2 + H2O <=> Lactosylceramide + N-Acetyl-D-galactosamine (R03492, EC 3.2.1.52). Catalysed by hexosaminidase: CGC63_14660.
